L-lysine biosynthesis via DAP pathway in Natranaerovirga pectinivora

Class: Amino-acid biosynthesis. Proteins placed by automatic annotation (unreviewed entries).

Sub-pathway: (S)-tetrahydrodipicolinate from L-aspartate
Step 1 of 4: aspartate kinase (EC 2.7.2.4). Genes: EDC18_10816 (A0A4V2V034)
  L-aspartate + ATP = 4-phospho-L-aspartate + ADP [RHEA:23776]
Step 2 of 4: aspartate-semialdehyde dehydrogenase (EC 1.2.1.11). Genes: asd (EDC18_105119, A0A4R3ML93)
  L-aspartate 4-semialdehyde + phosphate + NADP(+) = 4-phospho-L-aspartate + NADPH + H(+) [RHEA:24284]
Step 3 of 4: 4-hydroxy-tetrahydrodipicolinate synthase (EC 4.3.3.7). Genes: EDC18_11371 (A0A4R3MFE1), dapA (EDC18_105118, A0A4R3MLR9)
  L-aspartate 4-semialdehyde + pyruvate = (2S,4S)-4-hydroxy-2,3,4,5-tetrahydrodipicolinate + H2O + H(+) [RHEA:34171]
Step 4 of 4: 4-hydroxy-tetrahydrodipicolinate reductase (EC 1.17.1.8). Genes: dapB (EDC18_105117, A0A4R3MKZ6)
  (S)-2,3,4,5-tetrahydrodipicolinate + NAD(+) + H2O = (2S,4S)-4-hydroxy-2,3,4,5-tetrahydrodipicolinate + NADH + H(+) [RHEA:35323]
  (S)-2,3,4,5-tetrahydrodipicolinate + NADP(+) + H2O = (2S,4S)-4-hydroxy-2,3,4,5-tetrahydrodipicolinate + NADPH + H(+) [RHEA:35331]

Sub-pathway: DL-2,6-diaminopimelate from (S)-tetrahydrodipicolinate
Step 1 of 1: diaminopimelate dehydrogenase (EC 1.4.1.16). Genes: EDC18_103144 (A0A4R3MPB4)
  meso-2,6-diaminopimelate + NADP(+) + H2O = (S)-2-amino-6-oxoheptanedioate + NH4(+) + NADPH + H(+) [RHEA:13561]

Sub-pathway: DL-2,6-diaminopimelate from LL-2,6-diaminopimelate
Step 1 of 1: diaminopimelate epimerase (EC 5.1.1.7). Genes: dapF (EDC18_105195, A0A4V2V098)
  (2S,6S)-2,6-diaminopimelate = meso-2,6-diaminopimelate [RHEA:15393]

Sub-pathway: L-lysine from DL-2,6-diaminopimelate
Step 1 of 1: diaminopimelate decarboxylase (EC 4.1.1.20). Genes: lysA (EDC18_106171, A0A4R3MMU9)
  meso-2,6-diaminopimelate + H(+) = L-lysine + CO2 [RHEA:15101]
